Glutathione metabolism in Sinomicrobium oceani

Class: Sulfur metabolism. Proteins placed by automatic annotation (unreviewed entries).

Member: glutathione gamma-glutamate hydrolase (EC 3.4.19.13); gamma-glutamyltransferase (EC 2.3.2.2). Genes: SAMN02927921_02598 (A0A1K1QIY8)
  glutathione + H2O = L-cysteinylglycine + L-glutamate [RHEA:28807]
  an N-terminal (5-L-glutamyl)-[peptide] + an alpha-amino acid = 5-L-glutamyl amino acid + an N-terminal L-alpha-aminoacyl-[peptide] [RHEA:23904]
  an S-substituted glutathione + H2O = an S-substituted L-cysteinylglycine + L-glutamate [RHEA:59468]
